Glycolysis / Gluconeogenesis in Pasteurella canis
Subsystem of 753.27 (emmamglass/Bacterial_Pathogens_GENRE_Database), a genome-scale metabolic model of Pasteurella canis. It holds 27 reactions and 35 genes.
The model file names no subsystems; reactions are grouped by the subsystem or pathway that their identifiers have in BiGG, VMH, KEGG or MetaCyc, so a group may be only a fragment of its pathway.
Identifiers like myl:C3E77_01360 are KEGG genes, often of other species, which seem to stand in for this genome's matching genes.

- ATP + ALPHA-D-GLUCOSE <-> ADP + H+ + 6-O-phosphonato-alpha-D-glucopyranose in the cytosol. ATP:alpha-D-glucose 6-phosphotransferase (EC 2.7.1.1, 2.7.1.2), encoded by myl:C3E77_01360 or bgl:bglu_1g08040 or masy:DPH57_25640 or pbj:VN24_22950 or aft:BBF96_01805.
- 6-O-phosphonato-alpha-D-glucopyranose <-> 6-O-phosphonato-beta-D-fructofuranose in the cytosol. RXN-6182 (EC 5.3.1.9), encoded by pdag:4362423_00879.
- H2O + 1,6-di-O-phosphonato-beta-D-fructofuranose <-> Phosphate + 6-O-phosphonato-beta-D-fructofuranose in the cytosol. D-fructose 1,6-diphosphatase (EC 3.1.3.11), encoded by paet:NCTC13378_01340 or pmu:PM1482.
- ATP + 6-O-phosphonato-beta-D-fructofuranose <-> ADP + H+ + 1,6-di-O-phosphonato-beta-D-fructofuranose in the cytosol. 6-phosphofructokinase (EC 2.7.1.11), encoded by pmu:PM0069.
- 1,6-di-O-phosphonato-beta-D-fructofuranose <-> Glycerone-phosphate + Glyceraldehyde3-phosphate in the cytosol. 1,6-Diphosphofructose aldolase (EC 4.1.2.13), encoded by dov:DSCO28_33870 or pdag:4362423_01916 or pmp:Pmu_14730.
- Glyceraldehyde3-phosphate <-> Glycerone-phosphate in the cytosol. Triosephosphate Isomerase (EC 5.3.1.1), encoded by pmu:PM1640 or pdag:4362423_01584.
- NAD + Phosphate + Glyceraldehyde3-phosphate <-> NADH + H+ + 1,3-Bisphospho-D-glycerate in the cytosol. 3-phosphoglyceraldehyde dehydrogenase (EC 1.2.1.12, 1.2.1.59), encoded by pmv:PMCN06_0310.
- ATP + 3-Phosphoglycerate <-> ADP + 1,3-Bisphospho-D-glycerate in the cytosol. 3-PGK (EC 2.7.2.3), encoded by pmu:PM1860 or dsd:GD606_04755.
- Protein N-pros-phosphohistidine + ALPHA-D-GLUCOSE <-> Protein histidine + 6-O-phosphonato-alpha-D-glucopyranose in the cytosol. Protein-N(pai)-phosphohistidine:sugar N(pai)-phosphotransferase (EC 2.7.1.69), encoded by pdag:4362423_00570.
- Salicin + Protein N-pros-phosphohistidine <-> Salicin-6P + Protein histidine in the cytosol. Protein-N(pai)-phosphohistidine:sugar N(pai)-phosphotransferase (EC 2.7.1.69), encoded by pdag:4362423_00570.
- Ursin + Protein N-pros-phosphohistidine <-> Arbutin-6P + Protein histidine in the cytosol. Protein-N(pai)-phosphohistidine:sugar N(pai)-phosphotransferase (EC 2.7.1.69), encoded by pdag:4362423_00570.
- Dihydrolipoamide + Acetyl-CoA <-> S-Acetyldihydrolipoamide + CoA in the cytosol. DIHYDLIPACETRANS-RXN (EC 2.3.1.12), encoded by pdag:4362423_00572.
- Lipoamide + 2-Hydroxyethyl-ThPP <-> TPP + S-Acetyldihydrolipoamide in the cytosol. 2-(alpha-Hydroxyethyl)thiamine diphosphate:lipoamide (EC 1.2.4.1), encoded by pdag:4362423_00571.
- Pyruvate + TPP + H+ -> CO2 + 2-Hydroxyethyl-ThPP in the cytosol. pyruvate dehydrogenase E1 component alpha subunit (EC 1.2.4.1, 2.2.1.6, 4.1.1.1), encoded by pul:NT08PM_1965 or pmv:PMCN06_0947 or pmu:PM1627 or pdag:4362423_00571 or pmu:PM0869.
- ITP + Oxaloacetate -> IDP + CO2 + Phosphoenolpyruvate in the cytosol. Itp:Oxaloacetate Carboxy-Lyase (Adding Itp; Phosphoenolpyruvate-Forming) (EC 4.1.1.32), encoded by tbz:BK011_03200.
- Oxaloacetate + GTP <-> CO2 + GDP + Phosphoenolpyruvate in the cytosol. Gtp:Oxaloacetate Carboxy-Lyase (Adding Gtp;Phosphoenolpyruvate-Forming) (EC 4.1.1.32), encoded by tbz:BK011_03200.
- ATP + Oxaloacetate <-> ADP + CO2 + Phosphoenolpyruvate in the cytosol. ATP:oxaloacetate carboxy-lyase (transphosphorylating) (EC 4.1.1.49), encoded by pmu:PM1542.
- ADP + Phosphoenolpyruvate + H+ <-> ATP + Pyruvate in the cytosol. ATP:pyruvate 2-O-phosphotransferase (EC 2.7.1.40), encoded by pdag:4362423_00790.
- 2-Phospho-D-glycerate <-> H2O + Phosphoenolpyruvate in the cytosol. 14-3-2-protein (EC 4.2.1.11), encoded by pdag:4362423_02061.
- Dihydrolipoamide-E + NAD <-> Enzyme N6-(lipoyl)lysine + NADH + H+ in the cytosol. Enzyme N6-(Dihydrolipoyl)Lysine:Nad+ Oxidoreductase; Dihydrolipoyl Dehydrogenase (EC 1.8.1.4), encoded by pdag:4362423_00573.
- D-Glucose <-> beta-D-Glucose in the cytosol. Aldose 1-epimerase (EC 5.1.3.3), encoded by pmv:PMCN06_0195.
- ATP + beta-D-Glucose <-> ADP + H+ + beta-D-Glucose 6-phosphate in the cytosol. Glucokinase (EC 2.7.1.1, 2.7.1.2), encoded by myl:C3E77_01360 or bgl:bglu_1g08040 or masy:DPH57_25640 or pbj:VN24_22950 or aft:BBF96_01805.
- D-glucose-6-phosphate <-> beta-D-Glucose 6-phosphate in the cytosol. Glucose-6-Phosphate Isomerase (EC 5.1.3.15, 5.3.1.9), encoded by stem:CLM74_21050 or pdag:4362423_00692 or pdag:4362423_00879.
- beta-D-Glucose 6-phosphate <-> D-fructose-6-phosphate in the cytosol. Glucose-6-Phosphate Isomerase (EC 5.3.1.9), encoded by pdag:4362423_00879.
- 3-Phosphoglycerate <-> 2-Phospho-D-glycerate in the cytosol. 2-Phospho-D-glycerate 2,3-phosphomutase (EC 5.4.2.1, 5.4.2.11, 5.4.2.12), encoded by pmu:PM1506.
- Ethanol + NAD <-> NADH + H+ + Acetaldehyde in the cytosol. ALCOHOL-DEHYDROG-RXN (EC 1.1.1.1, 1.1.1.71), encoded by pdag:4362423_01775.
- Glucose-1-phosphate <-> D-glucose-6-phosphate in the cytosol. Phosphoglucomutase (EC 5.4.2.2, 5.4.2.5), encoded by salx:SALLE_v1c03860.

Genes: pmu:PM1640, pdag:4362423_01584, pul:NT08PM_1965, pmv:PMCN06_0947, pmu:PM1627, pdag:4362423_00571, pmu:PM0869, myl:C3E77_01360, bgl:bglu_1g08040, masy:DPH57_25640, pbj:VN24_22950, aft:BBF96_01805, pdag:4362423_00572, tbz:BK011_03200, dov:DSCO28_33870, pdag:4362423_01916, pmp:Pmu_14730, pdag:4362423_00573, stem:CLM74_21050, pdag:4362423_00692, pdag:4362423_00879, pmu:PM1542, pdag:4362423_00790, paet:NCTC13378_01340, pmu:PM1482, pmv:PMCN06_0195, pmu:PM1506, pdag:4362423_02061, pdag:4362423_01775, pmu:PM1860, dsd:GD606_04755, salx:SALLE_v1c03860, pmv:PMCN06_0310, pmu:PM0069, pdag:4362423_00570